Oxidative phosphorylation in Miniimonas arenae

Class: Energy metabolism. Proteins placed by automatic annotation (unreviewed entries).

Member: cytochrome-c oxidase (EC 7.1.1.9). Genes: ctaD (FH969_09450, A0A5C5BCN2)
  4 Fe(II)-[cytochrome c] + O2 + 8 H(+)(in) = 4 Fe(III)-[cytochrome c] + 2 H2O + 4 H(+)(out) [RHEA:11436]
